MapMan bin: Redox homeostasis > thiol-based redox regulation > thioredoxin activities > plastidial thioredoxin (CDSP32)
Species: Lactuca sativa
Database: MapMan bin assignment (PLAZA 5.0)
Identifier: 10.4.3.10
Parent bin: Redox homeostasis > thiol-based redox regulation > thioredoxin activities

Genes assigned to this bin (1):
- Lsat_1_v5_gn_0_661
